# Cell cycle organisation > cytokinesis > cell-plate formation > phragmoplastin (DRP1)

Organism: Amborella trichopoda
Source: MapMan bin assignment (PLAZA 5.0)

Genes assigned to this bin (3):
- ATR0665G387
- ATR0118G011
- ATR0602G023

Identifier: 13.4.2.6
Parent bin: Cell cycle organisation > cytokinesis > cell-plate formation
